Mucin type O-Glycan biosynthesis in Culex quinquefasciatus
Subsystem of Path2Models BMID000000141277, a genome-scale metabolic model of Culex quinquefasciatus. It holds 2 reactions and 10 genes.
The model assigns no subsystems; reactions are grouped by the KEGG pathway of their KEGG reaction, so a group may be only a fragment of its pathway. Arrows are two-way because the pipeline did not curate directions.

reaction | equation | compartment | EC | gene rule | PMID
MNXR59959_i | UDP + Peptide beta-D-galactosyl-(1->3)-N-acetyl-alpha-D-galactosaminyl-L-serine <=> MNXM5996 + UDP-alpha-D-galactose | intracellular | 2.4.1.122 | CpipJ_CPIJ003116 | -
MNXR59958_i | UDP + MNXM5996 <=> UDP-N-acetyl-alpha-D-galactosamine + Protein serine | intracellular | 2.4.1.41 | CpipJ_CPIJ005695 or CpipJ_CPIJ005697 or CpipJ_CPIJ007696 or CpipJ_CPIJ009181 or CpipJ_CPIJ009408 or CpipJ_CPIJ011238 or CpipJ_CPIJ013569 or CpipJ_CPIJ014647 or CpipJ_CPIJ017883 | -